Regulon: LOC101509949 targets
Species: Cicer arietinum
Database: PlantRegMap
Product: uncharacterized LOC101509949
Method: promoter motif matches that lie in conserved elements or pass the FunTFBS conservation filter

Targets with a functional binding site (FunTFBS) (178):
LOC101508553, LOC101503697, LOC105851649, LOC101510713, LOC101492048, LOC101511214, LOC101513985, LOC105851066, LOC101504705, LOC101510367, LOC101490628, LOC101496197, LOC101511451, LOC101491081, LOC101489296, LOC101503131, LOC101497586, LOC101509791, LOC101501394, LOC105852855, LOC101508999, LOC101515789, LOC101509468, LOC101491407, LOC101488916,
LOC101499877, LOC101507469, LOC101505436, LOC101500623, LOC101499509, LOC101512943, LOC101492266, LOC101509924, LOC101493488, LOC101510772, LOC101488542, LOC101515166, LOC101489430, LOC101503650, LOC101494283, LOC105851680, LOC101500745, LOC101502916, LOC101498967, LOC101508491, LOC101508334, LOC101502203, LOC101493674, LOC101496244, LOC101488942,
LOC101490717, LOC101508269, LOC101489173, LOC101494762, LOC101506113, LOC101510083, LOC101498092, LOC101502959, LOC101493178, LOC101492038, TRNAM-CAU, LOC101495327, LOC101502366, LOC101497340, LOC101503624, LOC101505378, LOC101488329, LOC101491227, LOC101491342, LOC101504994, LOC101488218, LOC101499628, LOC101501090, LOC101499815, LOC101512544,
LOC101510400, LOC101501063, LOC101496556, LOC101508984, LOC101509628, LOC101495754, LOC101515218, LOC101504079, LOC101507068, LOC101491971, LOC101508391, LOC101498467, LOC101498235, LOC101508259, LOC101502949, LOC101504928, LOC105852930, LOC101506376, LOC101499175, LOC101490500, LOC101497654, LOC101506885, LOC101499518, LOC101510933, LOC101511619,
LOC101512983, LOC101501325, LOC101500580, LOC101507829, LOC101514657, LOC101496572, LOC101508442, LOC101489677, LOC101499066, LOC101493448, LOC101500568, LOC101489228, LOC101488572, LOC101490408, LOC101502712, LOC101512049, LOC101495339, LOC101509008, LOC101504054, LOC101513870, LOC101509446, LOC101510755, LOC101507266, LOC101502388, LOC101508509,
LOC101492722, LOC101501000, LOC101501522, LOC101505566, LOC101509876, LOC105852466, LOC101502682, LOC101489961, LOC101490458, LOC101512974, LOC101513592, LOC101511134, LOC101490153, LOC101490876, LOC101495849, LOC101514566, LOC101506527, LOC101506511, LOC101491859, LOC101514411, LOC101502781, LOC101493489, LOC101500467, LOC101491010, LOC101502049,
LOC101493579, LOC101512933, LOC101491653, LOC101504412, LOC101502100, LOC101489379, LOC101498552, LOC101496716, LOC101510832, LOC101489900, LOC101505031, LOC101496011, LOC101500067, LOC101500414, LOC101508807, LOC101514920, LOC101511480, LOC101507291, LOC105852818, LOC101502059, LOC101503229, LOC101507085, LOC101506653, LOC101492822, LOC101501119,
LOC101493783, LOC101514212, LOC101501037

Targets with a motif in a conserved element (274):
LOC101512004, LOC101506851, LOC101497576, LOC101509142, LOC101509449, LOC101509062, LOC101513735, LOC101497315, LOC101512248, LOC101503044, LOC101515344, LOC101511394, LOC101499721, LOC101492174, LOC101508594, LOC101495136, LOC101508803, LOC105851140, LOC101514554, LOC101491738, LOC101510720, LOC101504080, LOC101508216, LOC101508550, LOC101491934,
LOC101511731, HP3, LOC101510178, LOC101511557, LOC101488284, LOC101493860, LOC101491857, LOC101503317, LOC101515210, TRNAT-UGU, LOC101513892, LOC101499396, LOC101498105, LOC101506240, LOC101505662, LOC101500193, LOC101490399, LOC101503485, LOC101493836, LOC101494235, LOC101490864, LOC101506804, LOC101503583, LOC101489971, LOC101492437,
LOC101491216, LOC101489788, LOC101503759, LOC101505766, LOC101505001, LOC101488953, LOC101500635, psbL, LOC101497764, LOC101508265, LOC101508332, LOC101502372, LOC101489778, LOC101513245, LOC101498909, LOC101499275, LOC101508138, LOC101507685, LOC101493483, LOC101491655, LOC101500738, LOC101489653, LOC101509759, LOC101510059, LOC101512723,
LOC101506002, LOC101498112, LOC101504963, LOC101504831, LOC101509524, LOC101496670, LOC105852784, LOC101490354, LOC101502209, LOC101503040, LOC101502852, LOC105852954, LOC105851143, LOC101511160, LOC101497210, LOC101491101, TRNAV-CAC, LOC101514882, LOC101490754, LOC101501033, LOC101507076, psbF, LOC101508489, LOC101490144, LOC101505473,
LOC105851306, LOC101513517, LOC101511454, LOC101494372, LOC101511679, LOC101488540, LOC101515291, LOC101510700, LOC101498530, LOC101511251, LOC101513296, LOC101491024, LOC105852689, LOC101496912, LOC101494880, LOC101512075, LOC101498373, LOC101511954, LOC101496067, LOC101494450, LOC105852854, LOC101488497, LOC101493807, LOC101510167, LOC101498687,
LOC101489989, LOC101506009, LOC101493153, LOC101499709, LOC101493428, LOC101498472, LOC101509351, LOC101490651, LOC101510679, LOC101497839, LOC101495701, LOC101505386, TRNAS-CGA, LOC101495148, LOC101489117, LOC101488810, LOC101489135, psbD, LOC101501253, LOC101514272, LOC101495396, LOC101509205, LOC101493914, LOC101491452, LOC101495778,
LOC101505332, LOC101514930, LOC101513040, LOC101503712, LOC101494835, LOC105851687, LOC101509353, LOC101489014, LOC101488675, LOC101514744, LOC101498728, LOC101511599, LOC101509806, LOC105852296, LOC101497688, LOC101493056, LOC101503089, LOC101514814, LOC101512719, LOC101488502, LOC101497782, LOC101512710, LOC101506811, LOC101513308, trnI-GAU,
LOC101496627, LOC101508648, LOC101499961, LOC101501379, LOC101507842, LOC101503109, LOC101510352, psbJ, LOC105852821, LOC101503330, LOC101505380, LOC101491757, LOC101504978, LOC101506185, LOC101503725, LOC101500454, LOC101491269, LOC101488731, LOC101495383, TRNAC-GCA, TRNAQ-CUG, LOC101505976, LOC101509769, LOC101493757, LOC101506198,
LOC101503101, TRNAI-AAU, LOC101510709, LOC101492182, LOC101501331, LOC101496737, LOC101507213, LOC101493445, LOC101492434, LOC101494315, LOC101510228, LOC101513063, LOC101514323, LOC101498600, LOC101501531, LOC101489419, LOC101506671, LOC101508606, LOC101491119, LOC101491525, LOC101500230, LOC105851518, LOC101496717, LOC101515427, LOC101512123,
LOC101507088, LOC101504687, LOC101510230, LOC101515286, LOC101511778, LOC101491893, LOC101510585, LOC101503021, LOC101502722, LOC105851190, LOC101513185, LOC101495732, LOC101503965, LOC101514696, LOC101508062, LOC101510767, LOC101503531, LOC101488254, LOC101511153, LOC101496075, LOC101505154, LOC101497498, LOC101511974, LOC105851447, LOC101498226,
LOC101510733, LOC105851166, LOC101493383, LOC101499025, TRNAI-UAU, LOC101510435, LOC101497757, LOC101496728, LOC101507612, LOC101508221, LOC101507838, LOC101500566, LOC101507463, LOC101500918, LOC101496240, LOC101508893, LOC101500018, LOC101499112, LOC101494079, LOC101505470, LOC101492333, LOC101490410, LOC101497538, LOC101515524
